Organism: Mus musculus (translated from human by orthology)
Evidence: text mining, prediction, high-throughput screens or automatic expansion of pathway diagrams; not curated as such by hand

Text-mined or predicted regulation:
- Transcription factors without a cited paper, each regulates transcription of [this gene product]: Atf1, Jun, Pou2f1, Sp1, Stat1, Stat5a, Stat5b [RegNetwork, TRED, DoRothEA confidence D]; Ctcf, E2f4, Egr1, Mitf, Vdr [PAZAR, DoRothEA confidence D]; Gabpa [ENCODE-proximal]; Mbd2, Srebf2, Zbtb11, Znf592 [ReMap, DoRothEA confidence D]

Target: Exoc3
Identifier: Q6KAR6
Protein name: Exocyst complex component 3